Arginine and proline metabolism in Methanobacterium formicicum
Subsystem of KBase model GCF_000762265.1, a genome-scale metabolic model of Methanobacterium formicicum. It holds 10 reactions and 8 genes.
The model file names no subsystems; reactions are grouped by the subsystem or pathway that their identifiers have in BiGG, VMH, KEGG or MetaCyc, so a group may be only a fragment of its pathway.

- L-Glutamate5-semialdehyde -> H2O + H+ + 1-Pyrroline-5-carboxylate in the cytosol. L-glutamate 5-semialdehyde dehydratase (spontaneous), no gene assigned.
- 2-Oxoglutarate + N-Acetylornithine <-> L-Glutamate + 2-Acetamido-5-oxopentanoate in the cytosol. N2-Acetyl-L-ornithine:2-oxoglutarate aminotransferase (EC 2.6.1.11), encoded by BRM9_RS07940 and BRM9_RS11995.
- Acetyl-CoA + L-Glutamate -> CoA + H+ + N-Acetyl-L-glutamate in the cytosol. Acetyl-CoA:L-glutamate N-acetyltransferase (EC 2.3.1.1), encoded by argJ [BRM9_RS05630].
- L-Glutamate + N-Acetylornithine <-> Ornithine + N-Acetyl-L-glutamate in the cytosol. N2-Acetyl-L-ornithine:L-glutamate N-acetyltransferase (EC 2.3.1.35), encoded by argJ [BRM9_RS05630].
- Ornithine -> NH3 + L-Proline in the cytosol. L-ornithine ammonia-lyase (cyclizing; L-proline-forming) (EC 4.3.1.12), encoded by ala [BRM9_RS00405].
- Ornithine + Carbamoylphosphate -> Phosphate + H+ + Citrulline in the cytosol. Carbamoyl-phosphate:L-ornithine carbamoyltransferase (EC 2.1.3.3), encoded by argF [BRM9_RS00140].
- Ornithine + H+ -> CO2 + Putrescine in the cytosol. L-ornithine carboxy-lyase (putrescine-forming) (EC 4.1.1.17), no gene assigned.
- ATP + N-Acetyl-L-glutamate <-> ADP + n-acetylglutamyl-phosphate in the cytosol. ATP:N-acetyl-L-glutamate 5-phosphotransferase (EC 2.7.2.8), encoded by argB [BRM9_RS05165].
- NADPH + H+ + n-acetylglutamyl-phosphate -> NADP + Phosphate + 2-Acetamido-5-oxopentanoate in the cytosol. N-acetyl-L-glutamate-5-semialdehyde:NADP+ 5-oxidoreductase (phosphrylating) (EC 1.2.1.38), encoded by argC [BRM9_RS05155].
- H2O + Agmatine -> Urea + Putrescine in the cytosol. Agmatine amidinohydrolase (EC 3.5.3.11), encoded by speB [BRM9_RS09635].

Genes: argJ, ala, BRM9_RS07940, BRM9_RS11995, argB, speB, argC, argF